# Nucleotide excision repair - Dickeya lacustris
KEGG pathway dlc03420
Organism: Dickeya lacustris (Prokaryotes > Bacteria > Enterobacteria > Dickeya)
Derived from the reference map by orthology, which does not show that the pathway is active here.
Class: Genetic Information Processing > Replication and repair

Genes:
* mfd (O1Q98_04215): transcription-repair coupling factor [K03723; EC 5.6.2.4]
* uvrA (O1Q98_15015): excinuclease ABC subunit UvrA [K03701]
* uvrB (O1Q98_19710): excinuclease ABC subunit UvrB [K03702]
* uvrC (O1Q98_18220): excinuclease ABC subunit UvrC [K03703]
* O1Q98_05185: UvrD-helicase domain-containing protein [K03657; EC 5.6.2.4]
* uvrD (O1Q98_12980): DNA helicase II [K03657; EC 5.6.2.4]
* polA (O1Q98_11495): DNA polymerase I [K02335; EC 2.7.7.7]
* ligB (O1Q98_11390): NAD-dependent DNA ligase LigB [K01972; EC 6.5.1.2]
